Phosphatidylinositol signaling pathway in Cepphus grylle

Class: Signal transduction. Proteins placed by automatic annotation (unreviewed entries).

Member. Genes: Inpp4b (CEPGRY_R10211, A0A7L3RD43)
  1D-myo-inositol 3,4-bisphosphate + H2O = 1D-myo-inositol 3-phosphate + phosphate [RHEA:43388]
Member. Genes: Inpp4a (CEPGRY_R00932, A0A7L3RTE3)
  1D-myo-inositol 1,3,4-trisphosphate + H2O = 1D-myo-inositol 1,3-bisphosphate + phosphate [RHEA:43392]
  1D-myo-inositol 3,4-bisphosphate + H2O = 1D-myo-inositol 3-phosphate + phosphate [RHEA:43388]
